L-ornithine biosynthesis I

Organism: Miscanthus sinensis
Source: MsinensisCyc enzyme list, placed on PMN pathways by enzyme name (computationally predicted pathway/genome database)

Identifier: GLUTORN-PWY
Pathway class: L-Ornithine Biosynthesis
Part of: L-arginine biosynthesis I (via L-ornithine)
Evidence in the reference record: experimental

Summary (from the reference record of this pathway):
The non-protein amino acid ornithine is an important precursor involved in the biosynthesis of several compounds including arginine and proline, and polyamines. In plants ornithine is believed to be synthesized from glutamate via acetylated intermediates [PMID 16122935]. Two alternative routes have been proposed, the liner pathway (depicted here), and the cyclic pathway (arginine biosynthesis II (acetyl cycle)). In the linear pathway, acetylornithine deacetylase (NAOD) is required for releasing ornithine from acetylornithine in the last step. NAOD activity has not been reported in plants however putative acetylornithine deacetlyase coding genes exist in plants [PMID 16122935].

Steps:
1. acetyl-CoA + L-glutamate => N-acetyl-L-glutamate + coenzyme A + H+ (EC 2.3.1.1; N-ACETYLTRANSFER-RXN)
   enzyme: N-acetylglutamate synthase, encoded by Misin02G120900, Misin01G396700, Misin01G309200, Misin02G298400, Misin04G337400, Misin03G307900
2. N-acetyl-L-glutamate + ATP => N-acetylglutamyl-phosphate + ADP (EC 2.7.2.8; ACETYLGLUTKIN-RXN)
   enzyme: acetylglutamate kinase, encoded by Misin08G224000, Misin12G184600, Misin07G434800
3. H+ + N-acetylglutamyl-phosphate + NADPH => N-acetyl-L-glutamate 5-semialdehyde + NADP+ + phosphate (EC 1.2.1.38; N-ACETYLGLUTPREDUCT-RXN)
   enzyme: N-acetylglutamylphosphate reductase, encoded by Misin02G143700, Misin01G151500
4. L-glutamate + N-acetyl-L-glutamate 5-semialdehyde <=> N-acetyl-L-ornithine + 2-oxoglutarate (EC 2.6.1.11; ACETYLORNTRANSAM-RXN)
   enzyme: N-acetylornithine aminotransferase, encoded by Misin17G033500, Misin16G041800
5. N-acetyl-L-ornithine + H2O => L-ornithine + acetate (EC 3.5.1.16; ACETYLORNDEACET-RXN)
   enzyme: acetylornithine deacetylase, encoded by Misin08G246000, MisinT305300, MisinT305400

Genes (16): Misin02G120900, Misin01G396700, Misin01G309200, Misin02G298400, Misin04G337400, Misin03G307900, Misin08G224000, Misin12G184600, Misin07G434800, Misin02G143700, Misin01G151500, Misin17G033500, Misin16G041800, Misin08G246000, MisinT305300, MisinT305400
